Glycosaminoglycan biosynthesis - chondroitin sulfate / dermatan sulfate - Bubalus kerabau (carabao)
KEGG pathway bke00532
Organism: Bubalus kerabau (carabao) (Eukaryotes > Animals > Mammals > Artiodactyla)
Derived from the reference map by orthology, which does not show that the pathway is active here.
Only part of this genome's gene assignments is listed here.
Class: Metabolism > Glycan biosynthesis and metabolism

Glycosaminoglycans (GAGs) are linear polysaccharide chains consisting of repeating disaccharide units and form proteglycans by covalently attaching to their core proteins. Chondroitin sulfate (CS) is a glycosaminoglycan with the disaccharide unit of beta-D-galactosamine (GalNAc) and beta-D-glucuronic acid (GlcA), and often modified with ester-linked sulfate at certain positions. Dermatan sulfate (DS) is a modified form of CS, in which a portion of D-glucuronate residues is epimerized to L-iduronates (IdoA). CS and DS are linked to serine residues in core proteins via a linkage tetrasaccharide formed by the transfer of xylose and three more residues. The assembly process of CS is initiated by transferring GalNAc residue to the linkage tetrasaccharide. The polymerization is catalyzed by bifunctional enzymes (chondroitin synthases) possessing both beta 1,3 glucuronosyltransferase and beta 1,4 N-acetylgalactosaminyltransferase activities. Chondroitin polymerization also requires the action of the chondroitin polymerizing factor. There are various O-sulfation patterns in CS and DS, where 4-O sulfation and 6-O sulfation of GalNAc and 2-O-sulfation of the uronic acids (GlcA / IdoA) are mainly found.

## Glycosaminoglycan biosynthesis, chondroitin sulfate backbone (module M00058, complete in this genome)
(1) (Gal)2 (GlcA)1 (Xyl)1 (Ser)1 => (Gal)2 (GalNAc)1 (GlcA)1 (Xyl)1 (Ser)1. UDP-N-acetyl-D-galactosamine + G00157 <=> UDP + G00158 (R05929, EC 2.4.1.174). Catalysed by chondroitin sulfate N-acetylgalactosaminyltransferase 1/2: CSGALNACT1 (129642958), CSGALNACT2 (129658460).
(2) (Gal)2 (GalNAc)1 (GlcA)1 (Xyl)1 (Ser)1 => (Gal)2 (GalNAc)1 (GlcA)2 (Xyl)1 (Ser)1. UDP-D-glucuronate + G00158 <=> UDP + G00159 (R05931, EC 2.4.1.226). Catalysed by chondroitin polymerizing factor: CHPF (129646800); chondroitin polymerizing factor 2: CHPF2 (129659670); chondroitin sulfate synthase: CHSY3 (129628800), CHSY1 (129634559).
(3) (Gal)2 (GalNAc)1 (GlcA)2 (Xyl)1 (Ser)1 => (Gal)2 (GalNAc)2 (GlcA)2 (Xyl)1 (Ser)1. UDP-N-acetyl-D-galactosamine + G00159 <=> UDP + G00160 (R05932, EC 2.4.1.175). Catalysed by chondroitin polymerizing factor: CHPF; chondroitin sulfate synthase: CHSY3, CHSY1.

## Glycosaminoglycan biosynthesis, linkage tetrasaccharide (module M00057, partly present)
(1) [Protein]-L-serine => (Xyl)1 (Ser)1. UDP-D-xylose + [Protein]-L-serine <=> UDP + G00154 (R05925, EC 2.4.2.26). Catalysed by protein xylosyltransferase: XYLT1 (129637312), XYLT2 (129649138).
(2) (Xyl)1 (Ser)1 => (Gal)1 (Xyl)1 (Ser)1. UDP-D-galactose + G00154 <=> UDP + G00155 (R05926, EC 2.4.1.133). Catalysed by xylosylprotein 4-beta-galactosyltransferase: B4GALT7 (129630911).
(3) (Gal)1 (Xyl)1 (Ser)1 => (Gal)2 (Xyl)1 (Ser)1. Reaction R05927.
(4) (Gal)2 (Xyl)1 (Ser)1 => (Gal)2 (GlcA)1 (Xyl)1 (Ser)1. Reaction R05928.

## Further reactions
* Chondroitin <=> Dermatan (R04104, EC 5.1.3.19). Catalysed by chondroitin-glucuronate 5-epimerase: DSE (129619772), DSEL (129635902).

## Other genes on the map
* CHST11 (129648363): chondroitin 4-sulfotransferase 11 [K01017; EC 2.8.2.5]
* CHST3 (129619809): chondroitin 6-sulfotransferase 3 [K01020; EC 2.8.2.17]
* UST (129620129): dermatan/chondrotin sulfate uronyl 2-O-sulfotransferase UST [K03193; EC 2.8.2.-]
* CHST12 (129637786): chondroitin 4-sulfotransferase 12 [K04742; EC 2.8.2.5]
* CHST7 (129639742): chondroitin 6-sulfotransferase 7 [K04743; EC 2.8.2.17]
* CHST13 (129635144): chondroitin 4-sulfotransferase 13 [K07779; EC 2.8.2.5]
* CHST14 (129621226): dermatan 4-sulfotransferase 1 [K08105; EC 2.8.2.35]
* CHST15 (129636697): N-acetylgalactosamine 4-sulfate 6-O-sulfotransferase [K08106; EC 2.8.2.33]

## Modules complete in this genome
* Glycosaminoglycan biosynthesis, chondroitin sulfate backbone (M00058)
